Organism: Ascaris suum. Proteins placed by automatic annotation (unreviewed entries).

Sub-pathway: L-glutamate from 2-oxoglutarate and L-glutamine (NAD(+) route)
Step 1 of 1: glutamate synthase (NADH) (EC 1.4.1.14). Genes: F1KQ36, F1KQE0
  2 L-glutamate + NAD(+) = L-glutamine + 2-oxoglutarate + NADH + H(+) [RHEA:13753]

Pathway: L-glutamate biosynthesis via GLT pathway (amino-acid biosynthesis) in Ascaris suum.
